Protoporphyrin-IX biosynthesis in Dicaeum eximium

Class: Porphyrin-containing compound metabolism. Proteins placed by automatic annotation (unreviewed entries).

Sub-pathway: 5-aminolevulinate from glycine
Step 1 of 1: 5-aminolevulinate synthase (EC 2.3.1.37). Genes: Alas1 (DICEXI_R11966, A0A7K9JMC5)
  succinyl-CoA + glycine + H(+) = 5-aminolevulinate + CO2 + CoA [RHEA:12921]

Sub-pathway: coproporphyrinogen-III from 5-aminolevulinate
Step 1 of 4: porphobilinogen synthase (EC 4.2.1.24). Genes: Alad (DICEXI_R08110, A0A7K9K9M0)
  2 5-aminolevulinate = porphobilinogen + 2 H2O + H(+) [RHEA:24064]
Step 2 of 4: hydroxymethylbilane synthase (EC 2.5.1.61). Genes: Hmbs (DICEXI_R00282, A0A7K9K7Z6)
  4 porphobilinogen + H2O = hydroxymethylbilane + 4 NH4(+) [RHEA:13185]
Step 3 of 4: uroporphyrinogen-III synthase (EC 4.2.1.75). Genes: Uros (DICEXI_R02230, A0A7K9K5K0)
  hydroxymethylbilane = uroporphyrinogen III + H2O [RHEA:18965]
Step 4 of 4: uroporphyrinogen decarboxylase (EC 4.1.1.37). Genes: Urod (DICEXI_R10427, A0A7K9KJV6)
  uroporphyrinogen III + 4 H(+) = coproporphyrinogen III + 4 CO2 [RHEA:19865]
  uroporphyrinogen I + 4 H(+) = coproporphyrinogen I + 4 CO2 [RHEA:31239]

Sub-pathway: protoporphyrinogen-IX from coproporphyrinogen-III (O2 route)
Step 1 of 1: coproporphyrinogen oxidase (EC 1.3.3.3). Genes: Cpox (DICEXI_R01169, A0A7K9KH42)
  coproporphyrinogen III + O2 + 2 H(+) = protoporphyrinogen IX + 2 CO2 + 2 H2O [RHEA:18257]
